A KEGG organism pathway
Organism: Nitrospira moscoviensis (Prokaryotes > Bacteria > Nitrospirota > Nitrospira)
The steps and any description are KEGG's general ones. This genome's genes are matched to them by orthology.

[Interactions and regulation (reference wiring, genes placed by orthology)]
Orthophosphate is linked to NITMOv2_0714 [phoR] (relation type not given).
NITMOv2_0714 [phoR] activates phoB/phoP by phosphorylation.
phoB/phoP induces expression of NITMOv2_0926 [phoD].
NITMOv2_2102 [regX3]/NITMOv2_4727 [regX3]/NITMOv2_4755 [regX3] induces expression of pstS group (pstS, sphX, NITMOv2_1098 [pstS], NITMOv2_3721 [pstS]).

[Genes]
NITMOv2_0714: putative Phosphate regulon sensor histidine kinase PhoR [K07636; EC 2.7.13.3]
phoB (NITMOv2_0715): DNA-binding response regulator in two-component regulatory system with PhoR (or CreC) [K07658]
phoP (NITMOv2_2620): Alkaline phosphatase synthesis transcriptional regulatory protein phoP [K07658]
phoP (NITMOv2_4714): Alkaline phosphatase synthesis transcriptional regulatory protein PhoP [K07658]
NITMOv2_0926: Phosphodiesterase/alkaline phosphatase [K01113; EC 3.1.3.1]
[EC:3.1.3.1]
NITMOv2_2102: Signal transduction response regulator [K07776]
NITMOv2_4727: putative Phosphate regulon transcriptional regulatory protein PhoB [K07776]
NITMOv2_4755: putative Phosphate regulon transcriptional regulatory protein PhoB [K07776]
NITMOv2_1098: putative Phosphate-binding protein PstS [K02040]
pstS (NITMOv2_2119): Phosphate ABC transporter, periplasmic phosphate-binding protein [K02040]
NITMOv2_3721: putative Phosphate-binding protein PstS [K02040]
sphX (NITMOv2_4725): Protein SphX [K02040]
pstS (NITMOv2_4757): Phosphate ABC transporter, periplasmic phosphate-binding protein, PstS [K02040]
NITMOv2_0222: putative periplasmic serine endoprotease DegP-like [K04771; EC 3.4.21.107]
degP (NITMOv2_0558): Serine protease Do [K04771; EC 3.4.21.107]
NITMOv2_1350: putative Serine protease [K04771; EC 3.4.21.107]
NITMOv2_2058: putative periplasmic serine endoprotease DegP-like [K04771; EC 3.4.21.107]
NITMOv2_3472: putative periplasmic serine endoprotease DegP-like [K04771; EC 3.4.21.107]
NITMOv2_3593: exported protein of unknown function [K04771; EC 3.4.21.107]
htrA (NITMOv2_3679): putative periplasmic serine endoprotease DegP-like [K04771; EC 3.4.21.107]
NITMOv2_1631: putative heavy metal efflux pump protein CzcC [K07796]
NITMOv2_1929: putative chemiosmotic efflux system

Name of this pathway: Two-component system - Nitrospira moscoviensis
KEGG pathway nmv02020
Class: Environmental Information Processing > Signal transduction
